Arginine biosynthesis - Leucobacter muris
KEGG pathway leu00220
Organism: Leucobacter muris (Prokaryotes > Bacteria > Actinomycetota > Leucobacter)
Derived from the reference map by orthology, which does not show that the pathway is active here.
Class: Metabolism > Amino acid metabolism

[Arginine biosynthesis, ornithine => arginine (module M00844, complete in this genome)]
1) Carbamoyl phosphate + L-Ornithine => L-Citrulline. Carbamoyl phosphate + L-Ornithine <=> Orthophosphate + L-Citrulline (R01398, EC 2.1.3.3). Catalysed by ornithine carbamoyltransferase: argF (Leucomu_02095).
2) L-Citrulline + L-Aspartate => N-(L-Arginino)succinate. ATP + L-Citrulline + L-Aspartate <=> AMP + Diphosphate + N-(L-Arginino)succinate (R01954, EC 6.3.4.5). Catalysed by argininosuccinate synthase: argG (Leucomu_05945).
3) N-(L-Arginino)succinate => L-Arginine + Fumarate. N-(L-Arginino)succinate <=> Fumarate + L-Arginine (R01086, EC 4.3.2.1). Catalysed by argininosuccinate lyase: argH (Leucomu_02110).

[Ornithine-ammonia cycle (module M00978, partly present)]
1) Ammonia => L-Glutamine. ATP + L-Glutamate + Ammonia <=> ADP + Orthophosphate + L-Glutamine (R00253, EC 6.3.1.2). Catalysed by glutamine synthetase: Leucomu_04565, glnA (Leucomu_07665), glnA (Leucomu_07675).
2) L-Glutamine => Carbamoyl phosphate. 2 ATP + L-Glutamine + HCO3- + H2O <=> 2 ADP + Orthophosphate + L-Glutamate + Carbamoyl phosphate (R00575, EC 6.3.5.5). Catalysed by carbamoyl-phosphate synthase large subunit: Leucomu_07395; carbamoyl-phosphate synthase small subunit: Leucomu_07390.
3) Carbamoyl phosphate => L-Citrulline. Reaction R01398 (argF), as in step 1 of module M00844.
4) L-Citrulline => N-(L-Arginino)succinate. Reaction R01954 (argG), as in step 2 of module M00844.
5) N-(L-Arginino)succinate => L-Arginine. Reaction R01086 (argH), as in step 3 of module M00844.
6) L-Arginine => CO2 + Ammonia. Reaction R13308. No gene is listed for this step.

[Ornithine biosynthesis, glutamate => ornithine (module M00028, partly present)]
1) L-Glutamate => N-Acetyl-L-glutamate. Acetyl-CoA + L-Glutamate <=> CoA + N-Acetyl-L-glutamate (R00259, EC 2.3.1.1). Catalysed by glutamate N-acetyltransferase / amino-acid N-acetyltransferase: argJ (Leucomu_05515).
2) N-Acetyl-L-glutamate => N-Acetyl-L-glutamate 5-phosphate. ATP + N-Acetyl-L-glutamate <=> ADP + N-Acetyl-L-glutamate 5-phosphate (R02649, EC 2.7.2.8). Catalysed by acetylglutamate kinase: argB (Leucomu_05520).
3) N-Acetyl-L-glutamate 5-phosphate => N-Acetyl-L-glutamate 5-semialdehyde. Reaction R03443. No gene is listed for this step.
4) N-Acetyl-L-glutamate 5-semialdehyde => N-Acetylornithine. Reaction R02283. No gene is listed for this step.
5) N-Acetylornithine => L-Ornithine. N-Acetylornithine + H2O <=> Acetate + L-Ornithine (R00669, EC 3.5.1.16). Catalysed by acetylornithine deacetylase: Leucomu_08645. Alternatively: N-Acetylornithine + L-Glutamate <=> L-Ornithine + N-Acetyl-L-glutamate (R02282, EC 2.3.1.35). Catalysed by glutamate N-acetyltransferase / amino-acid N-acetyltransferase: argJ.

[Further reactions]
- N-Acetyl-L-citrulline => L-Citrulline. N-Acetyl-L-citrulline + H2O <=> Acetate + L-Citrulline (R09107, EC 3.5.1.16). Catalysed by acetylornithine deacetylase: Leucomu_08645.
- L-Arginine => L-Ornithine + Urea. L-Arginine + H2O <=> L-Ornithine + Urea (R00551, EC 3.5.3.1). Catalysed by arginase: Leucomu_06000.
- L-Glutamate <=> Ammonia. L-Glutamate + NADP+ + H2O <=> 2-Oxoglutarate + Ammonia + NADPH + H+ (R00248, EC 1.4.1.4). Catalysed by glutamate dehydrogenase (NADP+): Leucomu_11375.
- L-Glutamine => Ammonia. L-Glutamine + H2O <=> L-Glutamate + Ammonia (R00256, EC 3.5.1.2, 6.3.5.5). Catalysed by carbamoyl-phosphate synthase large subunit: Leucomu_07395; carbamoyl-phosphate synthase small subunit: Leucomu_07390; phosphoribosylformylglycinamidine synthase subunit PurQ / glutaminase: purQ (Leucomu_11775).
- Urea <=> Urea-1-carboxylate. ATP + Urea + HCO3- <=> ADP + Orthophosphate + Urea-1-carboxylate (R00774, EC 6.3.4.6). Catalysed by urea/guanidine carboxylase: Leucomu_00420.
- 2-Oxoglutarate => L-Glutamate. L-Alanine + 2-Oxoglutarate <=> Pyruvate + L-Glutamate (R00258, EC 2.6.1.2). Catalysed by alanine-synthesizing transaminase: Leucomu_14220.
- 2-Oxoglutarate => L-Glutamate. L-Aspartate + 2-Oxoglutarate <=> Oxaloacetate + L-Glutamate (R00355, EC 2.6.1.1). Catalysed by aspartate aminotransferase: Leucomu_01430.

[Compounds on the reference map, across all species]
CO2; Ammonia; L-Glutamate; 2-Oxoglutarate; L-Aspartate; L-Arginine; L-Glutamine; L-Ornithine; Urea; Fumarate; Carbamoyl phosphate; L-Citrulline; N-Acetylornithine; N-Acetyl-L-glutamate; Urea-1-carboxylate; N-Acetyl-L-glutamate 5-semialdehyde; N-(L-Arginino)succinate; N-Acetyl-L-glutamate 5-phosphate; N-Acetyl-L-citrulline; LysW-L-glutamate; LysW-L-glutamyl 5-phosphate; LysW-L-glutamate 5-semialdehyde; LysW-L-ornithine

[Modules complete in this genome]
- Arginine biosynthesis, ornithine => arginine (M00844)

[Related pathways]
- Citrate cycle (TCA cycle); Pyrimidine metabolism; Alanine, aspartate and glutamate metabolism; Arginine and proline metabolism; D-Amino acid metabolism; Nitrogen metabolism
